1,6-anhydro-N-acetylmuramate degradation in Acinetobacter defluvii

Class: Amino-sugar metabolism. Proteins placed by automatic annotation (unreviewed entries).

Member: anhydro-N-acetylmuramic acid kinase (EC 2.7.1.170). Genes: anmK (DJ533_02550, A0A2S2F9E3)
  1,6-anhydro-N-acetyl-beta-muramate + ATP + H2O = N-acetyl-D-muramate 6-phosphate + ADP + H(+) [RHEA:24952]
